Fatty acid synthesis in Kordia algicida OT 1
Subsystem of EMBL GEMs Kordia algicida OT 1, a genome-scale metabolic model of Kordia algicida OT 1. It holds 4 reactions and 2 genes.
The model file names no subsystems; reactions are grouped by the subsystem or pathway that their identifiers have in BiGG, VMH, KEGG or MetaCyc, so a group may be only a fragment of its pathway.

reaction | equation | compartment | EC | gene rule | PMID
Fatty acid biosynthesis (n-C20:0) | 3 H+ + Malonyl-[acyl-carrier protein] + 2 NADPH + Octadecanoyl-ACP (n-C18:0ACP) => Acyl carrier protein + CO2 + H2O + 2 NADP+ + Eicosanoyl-ACP (n-C20:0) | cytosol | - | - | -
B-ketoacyl synthetase (octadecanoate) | Acetyl-CoA + 23 H+ + 8 Malonyl-CoA + 16 NADPH => 8 CO2 + 9 CoA + 7 H2O + 16 NADP+ + Octadecanoate (n-C18:0) | cytosol | 2.3.1.41 | WP_007095950.1 and WP_007096760.1 | -
B-ketoacyl synthetase (n-C18:1) | Acetyl-CoA + 22 H+ + 8 Malonyl-CoA + 15 NADPH => 8 CO2 + 9 CoA + 7 H2O + 15 NADP+ + Octadecenoate (n-C18:1) | cytosol | - | WP_007095950.1 and WP_007096760.1 | -
B-ketoacyl synthetase (n-C16:1) | Acetyl-CoA + 19 H+ + 7 Malonyl-CoA + 13 NADPH => 7 CO2 + 8 CoA + 6 H2O + Hexadecenoate (n-C16:1) + 13 NADP+ | cytosol | - | WP_007095950.1 and WP_007096760.1 | -

Genes: WP_007095950.1, WP_007096760.1